One subsystem of EMBL GEMs Deferrisoma camini S3R1, a genome-scale metabolic model of Deferrisoma camini S3R1: 12 reactions and 15 genes.
The model file names no subsystems; reactions are grouped by the subsystem or pathway that their identifiers have in BiGG, VMH, KEGG or MetaCyc, so a group may be only a fragment of its pathway.

reaction | equation | compartment | EC | gene rule | PMID
3-hydroxypimeloyl-CoA dehydrogenase | NAD+ + 3-Hydroxypimelyl-CoA ⇌ H+ + NADH + 3-Oxopimeloyl-CoA | cytosol | 1.1.1.35 | WP_025322019.1 or WP_029734293.1 | -
Oxopimelylcoa:glutarylcoa acyltransferase | CoA + 3-Oxopimeloyl-CoA ⇌ Acetyl-CoA + 5 H+ + Glutaryl-CoA | cytosol | 2.3.1.16 | WP_025321206.1 | -
6-oxo-cyclohex-1-ene-carbonyl-CoA hydrolase | 3-Hydroxypimelyl-CoA → 4 H+ + 2 H2O + 6-oxocyclohex-1-ene-1-carboxyl-CoA | cytosol | 3.7.1.21 | WP_025323424.1 | -
6-hydroxycyclohex-1-ene-1-carbonyl CoA dehydrogenase | NAD+ + 6-Hydroxycyclohex-1-ene-1-carboxyl-CoA ⇌ 5 H+ + NADH + 6-oxocyclohex-1-ene-1-carboxyl-CoA | cytosol | 1.1.1.368 | WP_025323423.1 | -
Phenol transport via diffusion (extra-organism to periplasm) | Phenol [periplasm] ⇌ Phenol [extracellular space] | several | - | WP_025322347.1 or WP_084319127.1 | -
Phenylphosphate synthase | ATP + H2O + Phenol → AMP + 2 H+ + Phosphate + Phenylphosphate | cytosol | 2.7.9.- | WP_025322331.1 and WP_025322332.1 | -
Phenylphosphate carboxylase | CO2 + H2O + Phenylphosphate ⇌ 4-Hydroxybenzoate + H+ + Phosphate | cytosol | 6.4.1.- | WP_025322336.1 | -
Succinyl:4-hydroxybenzoate CoA transferase | 4-Hydroxybenzoate + Succinyl-CoA ⇌ Succinate + 4 hydroxybenoyl CoA | cytosol | - | WP_025323019.1 | -
4-hydroxybenzoylCoA reducatse | 6 H+ + 4 hydroxybenoyl CoA + Ferredoxin (reduced form 4:2) → H2O + Benzoyl-CoA + Ferredoxin (oxidized form 4:2) | cytosol | - | WP_025322205.1 and WP_025322551.1 and WP_025322552.1 | -
BenzoylCoA reductase (Ech associated, periplasm) 6 protons | 6 H+ [periplasm] + Benzoyl-CoA [cytosol] + Ferredoxin (reduced form 4:2) [cytosol] ⇌ 4 H+ [cytosol] + Cyclohexa-1,5-dienecarbonyl-CoA [cytosol] + Ferredoxin (oxidized form 4:2) [cytosol] | several | - | - | -
Cyclohexa-1,5-dienecarbonyl-CoA hydro-lyase | H2O + Cyclohexa-1,5-dienecarbonyl-CoA ⇌ 6-Hydroxycyclohex-1-ene-1-carboxyl-CoA | cytosol | 4.2.1.100 | WP_025323421.1 | -
Succinyl:benzoate CoA transferase | 4 H+ + Succinyl-CoA + Benzoate ⇌ Succinate + Benzoyl-CoA | cytosol | - | WP_025323019.1 | -

Subsystem: Aromatic Compound degradation